L-kynurenine degradation in Euzebyella marina

Class: Amino-acid degradation. Proteins placed by automatic annotation (unreviewed entries).

Sub-pathway: L-alanine and anthranilate from L-kynurenine
Step 1 of 1: kynureninase (EC 3.7.1.3). Genes: kynU (D1013_06080, A0A3G2L3Z4)
  L-kynurenine + H2O = anthranilate + L-alanine + H(+) [RHEA:16813]
  3-hydroxy-L-kynurenine + H2O = 3-hydroxyanthranilate + L-alanine + H(+) [RHEA:25143]
